Tetrahydrofolate interconversion in Levilactobacillus senmaizukei DSM 21775 = NBRC 103853

Class: One-carbon metabolism. Proteins placed by automatic annotation (unreviewed entries).

Member: glycine hydroxymethyltransferase (EC 2.1.2.1). Genes: glyA (FD13_GL000595, A0A0R2DE12)
  (6R)-5,10-methylene-5,6,7,8-tetrahydrofolate + glycine + H2O = (6S)-5,6,7,8-tetrahydrofolate + L-serine [RHEA:15481]
Member: formate--tetrahydrofolate ligase (EC 6.3.4.3). Genes: fhs (FD13_GL002085, A0A0R2DQP1)
  (6S)-5,6,7,8-tetrahydrofolate + formate + ATP = (6R)-10-formyltetrahydrofolate + ADP + phosphate [RHEA:20221]
Member: methylenetetrahydrofolate dehydrogenase (NADP(+)) (EC 1.5.1.5); methenyltetrahydrofolate cyclohydrolase (EC 3.5.4.9). Genes: folD (FD13_GL000649, A0A0R2DCB0)
  (6R)-5,10-methylene-5,6,7,8-tetrahydrofolate + NADP(+) = (6R)-5,10-methenyltetrahydrofolate + NADPH [RHEA:22812]
  (6R)-5,10-methenyltetrahydrofolate + H2O = (6R)-10-formyltetrahydrofolate + H(+) [RHEA:23700]
